Pathway: Protein processing in endoplasmic reticulum - Pseudodesulfovibrio mercurii
KEGG pathway ddn04141
Organism: Pseudodesulfovibrio mercurii (Prokaryotes > Bacteria > Thermodesulfobacteriota > Pseudodesulfovibrio)
Genes are placed on KEGG's reference pathway by orthology. The organism may not use every step.
Only part of this genome's gene assignments is listed here.
Class: Genetic Information Processing > Folding, sorting and degradation

The endoplasmic reticulum (ER) is a subcellular organelle where proteins are folded with the help of lumenal chaperones. Newly synthesized peptides enter the ER via the sec61 pore and are glycosylated. Correctly folded proteins are packaged into transport vesicles that shuttle them to the Golgi complex. Misfolded proteins are retained within the ER lumen in complex with molecular chaperones. Proteins that are terminally misfolded bind to BiP and are directed toward degradation through the proteasome in a process called ER-associated degradation (ERAD). Accumulation of misfolded proteins in the ER causes ER stress and activates a signaling pathway called the unfolded protein response (UPR). In certain severe situations, however, the protective mechanisms activated by the UPR are not sufficient to restore normal ER function and cells die by apoptosis.

## Genes
* DND132_0397: heat shock protein Hsp20 [K13993]
* DND132_2164: heat shock protein Hsp20 [K13993]
* DND132_2165: heat shock protein Hsp20 [K13993]
* DND132_2234: heat shock protein Hsp20 [K13993]
